# Oxidative phosphorylation - Theileria equi
KEGG pathway beq00190
Organism: Theileria equi (Eukaryotes > Protists > Alveolates > Apicomplexans)
Projected from a reference pathway through KEGG orthologs, so not all of it need apply to this organism.
Class: Metabolism > Energy metabolism

[Reactions]
- Succinate + Quinone => Fumarate + Hydroquinone. Quinone + Succinate <=> Hydroquinone + Fumarate (R02164, EC 1.3.5.1). Catalysed by succinate dehydrogenase (ubiquinone) flavoprotein subunit: BEWA_016000; succinate dehydrogenase (ubiquinone) iron-sulfur subunit: BEWA_032800.
- Ubiquinone + Succinate <=> Ubiquinol + Fumarate (R13223, EC 1.3.5.1). Catalysed by succinate dehydrogenase (ubiquinone) flavoprotein subunit: BEWA_016000; succinate dehydrogenase (ubiquinone) iron-sulfur subunit: BEWA_032800.

[Other genes on the map]
- BEWA_012070: hypothetical protein [K03885; EC 1.6.5.9]
- BEWA_011660: ubiquinol-cytochrome c reductase, putative [K00411; EC 7.1.1.8]
- BEWA_044670: cytochrome B, putative [K00412]
- BEWA_005940: cytochrome C1 precursor, putative [K00413]
- BEWA_006290: ubiquinol-cytochrome c reductase hinge, putative [K00416]
- BEWA_040230: ubiquinol-cytochrome C reductase complex 14kD subunit, putative [K00417]
- BEWA_005320: prenyltransferase, putative [K02257; EC 2.5.1.141]
- BEWA_044680: cytochrome oxidase subunit, putative [K02256; EC 7.1.1.9]
- BEWA_037790: cytochrome c oxidase subunit II, putative [K02261]
- BEWA_017750: cytochrome C oxidase, putative [K02265]
- BEWA_001390: hypothetical protein [K02267]
- BEWA_033700: cytochrome C oxidase assembly protein cox11, putative [K02258]
- BEWA_054700: cytochrome C oxidase assembly protein, putative [K02259; EC 1.17.99.9]
- BEWA_009680: cytochrome C, putative [K08738]
- BEWA_021380: cytochrome C, putative [K08738]
- BEWA_054450: ATP synthase alpha chain subunit, putative [K02132]
- BEWA_030590: ATP synthase beta subunit, putative [K02133; EC 7.1.2.2]
- BEWA_032720: ATP synthase F1 subunit gamma, putative [K02136]
- BEWA_019620: ATP synthase delta/epsilon chain, putative [K02134]
- BEWA_015210: mitochondrial ATP synthase F1 subunit epsilon, putative [K02135]
- BEWA_041100: ATP synthase delta chain, putative [K02137]
- BEWA_027630: ATP synthase subunit C, putative [K02128]
- BEWA_009700: vacuolar ATP synthase catalytic subunit A, putative [K02145; EC 7.1.2.2]
- BEWA_008740: vacuolar ATP synthase catalytic subunit B, putative [K02147]
- BEWA_017580: vacuolar ATP synthase subunit C, putative [K02148]
- BEWA_022370: vacuolar ATP synthase subunit D, putative [K02149]
- BEWA_045050: vacuolar ATP synthase subunit E, putative [K02150]
- BEWA_021800: vacuolar ATP synthase subunit f, putative [K02151]
- BEWA_053000: vacuolar ATP synthase subunit G, putative [K02152]
- BEWA_016910: vacuolar ATP synthase subunit H, putative [K02144]
- BEWA_009870: vacuolar ATP synthase subunit A, putative [K02154]
- BEWA_005820: vacuolar ATP synthetase subunit, putative [K02155]
- BEWA_010900: vacuolar proton-translocating ATPase, putative [K03661]
- BEWA_008800: vacuolar ATP synthase subunit, putative [K02146]
- BEWA_053240: hypothetical protein [K02153]
- BEWA_017870: inorganic pyrophosphatase, putative [K01507; EC 3.6.1.1]

[Modules complete in this genome]
- Cytochrome bc1 complex respiratory unit (M00151)
